L-histidine degradation into L-glutamate in Desulfacinum infernum DSM 9756

Class: Amino-acid degradation. Proteins placed by automatic annotation (unreviewed entries).

Sub-pathway: N-formimidoyl-L-glutamate from L-histidine
Step 1 of 3: histidine ammonia-lyase (EC 4.3.1.3). Genes: hutH (SAMN02745206_03164, A0A1M5GLV7)
  L-histidine = trans-urocanate + NH4(+) [RHEA:21232]
Step 2 of 3: urocanate hydratase (EC 4.2.1.49). Genes: hutU (SAMN02745206_02467, A0A1M5DMN3)
  4-imidazolone-5-propanoate = trans-urocanate + H2O [RHEA:13101]
Step 3 of 3: imidazolonepropionase (EC 3.5.2.7). Genes: hutI (SAMN02745206_02464, A0A1M5DMT9)
  4-imidazolone-5-propanoate + H2O = N-formimidoyl-L-glutamate [RHEA:23660]

Not placed at a step:
Other members. Genes: SAMN02745206_02465 (A0A1M5DML4)
